RTN4RL2
Organism: Macaca mulatta

Ligands in cell-cell communication lists:
1. ADGRB1: listed by ConnectomeDB2025; inferred from the human pair; PMID 30477585
2. MAG: listed by ConnectomeDB2025; inferred from the human pair; PMID 15673660